# Chromatin organisation > DNA methylation > RNA-independent DNA methylation > ASI1-AIPP1-EDM2 chromatin silencing regulator complex > component AIPP1/EDM3

Organism: Carica papaya
Source: MapMan bin assignment (PLAZA 5.0)

Genes assigned to this bin (1):
- Cpa.g.sc71.4

Identifier: 12.5.2.5.2
Parent bin: Chromatin organisation > DNA methylation > RNA-independent DNA methylation > ASI1-AIPP1-EDM2 chromatin silencing regulator complex
